UMP biosynthesis via de novo pathway in Nocardiopsis composta

Class: Pyrimidine metabolism. Proteins placed by automatic annotation (unreviewed entries).

Sub-pathway: (S)-dihydroorotate from bicarbonate
Step 1 of 3: carbamoyl-phosphate synthase (glutamine-hydrolyzing) (EC 6.3.5.5); glutaminase (EC 3.5.1.2). Genes: carA (HDA36_005875, A0A7W8QSE8)
  hydrogencarbonate + L-glutamine + 2 ATP + H2O = carbamoyl phosphate + L-glutamate + 2 ADP + phosphate + 2 H(+) [RHEA:18633]
  L-glutamine + H2O = L-glutamate + NH4(+) [RHEA:15889]
Step 1 of 3: carbamoyl-phosphate synthase (glutamine-hydrolyzing) (EC 6.3.5.5); carbamoyl-phosphate synthase (ammonia) (EC 6.3.4.16). Genes: carB (HDA36_005876, A0A7W8VH10)
  hydrogencarbonate + L-glutamine + 2 ATP + H2O = carbamoyl phosphate + L-glutamate + 2 ADP + phosphate + 2 H(+) [RHEA:18633]
  hydrogencarbonate + NH4(+) + 2 ATP = carbamoyl phosphate + 2 ADP + phosphate + 2 H(+) [RHEA:18029]
Step 2 of 3: aspartate carbamoyltransferase (EC 2.1.3.2). Genes: pyrB (HDA36_005873, A0A7W8QSD5)
  carbamoyl phosphate + L-aspartate = N-carbamoyl-L-aspartate + phosphate + H(+) [RHEA:20013]
Step 3 of 3: dihydroorotase (EC 3.5.2.3). Genes: pyrC (HDA36_005874, A0A7W8QU76)
  (S)-dihydroorotate + H2O = N-carbamoyl-L-aspartate + H(+) [RHEA:24296]

Sub-pathway: orotate from (S)-dihydroorotate (quinone route)
Step 1 of 1: dihydroorotate dehydrogenase (quinone) (EC 1.3.5.2). Genes: pyrD (HDA36_002091, A0A7W8QK93)
  (S)-dihydroorotate + a quinone = orotate + a quinol [RHEA:30187]

Sub-pathway: UMP from orotate
Step 1 of 2: orotate phosphoribosyltransferase (EC 2.4.2.10). Genes: pyrE (HDA36_003513, A0A7W8QNB1)
  orotidine 5'-phosphate + diphosphate = orotate + 5-phospho-alpha-D-ribose 1-diphosphate [RHEA:10380]
Step 2 of 2: orotidine-5'-phosphate decarboxylase (EC 4.1.1.23). Genes: pyrF (HDA36_005879, A0A7W8VGL0)
  orotidine 5'-phosphate + H(+) = UMP + CO2 [RHEA:11596]

Not placed at a step:
Member. Genes: pyrD (HDA36_005878, A0A7W8VH22)
  (S)-dihydroorotate + A = orotate + AH2 [RHEA:18073]
